Organism: Brassica juncea

Inferred computationally, by protein orthology, from the curated rice pathway; names of forms and residue numbers follow that pathway's proteins.

Steps, following the curated links (steps without a link are placed after those that make their inputs):

Reaction 1: dihydroneopterin aldolase
Reaction: dihydroneopterin → glycolaldehyde + 6-hydroxymethyl-dihydropterin
Compartment: cytosol
Enzyme or catalyst: Homologues of dihydroneopterin aldolase (LOC_OS08G44210.1), dihydroneopterin aldolase activity (EC 4.1.2.25)
Where:
  dihydroneopterin = 7,8-dihydroneopterin
  Homologues of dihydroneopterin aldolase (LOC_OS08G44210.1) = any of BjuB07g47220S, BjuA05g32400S, BjuB06g47250S
Next: step 2

Reaction 2: 2-amino-4-hydroxy-6-hydroxymethyldihydropteridine pyrophosphokinase
Reaction: 6-hydroxymethyl-dihydropterin + ATP → 2-amino-4-hydroxy-6-hydroxymethyl-7,8-dihydropteridine diphosphate + AMP
Compartment: cytosol
Enzyme or catalyst: BjuB05g56160S, 2-amino-4-hydroxy-6-hydroxymethyldihydropteridine diphosphokinase activity (EC 2.7.6.3)
Where:
  2-amino-4-hydroxy-6-hydroxymethyl-7,8-dihydropteridine diphosphate = (2-amino-4-hydroxy-7,8-dihydropteridin-6-yl)methyl trihydrogen diphosphate
Next: step 3

Reaction 3: Dihydropteroate synthase
Reaction: ABENZ + 2-amino-4-hydroxy-6-hydroxymethyl-7,8-dihydropteridine diphosphate → 7,8-dihydropteroate + PPi
Compartment: cytosol
Enzyme or catalyst: dihydropteroate synthase, dihydropteroate synthase activity (EC 2.5.1.15)
Where:
  ABENZ = 4-aminobenzoic acid
  7,8-dihydropteroate = 7,8-dihydropteroic acid
  dihydropteroate synthase = any of BjuB05g56160S, Homologues of vacuolar protein-sorting protein bro1 (LOC_OS10G35250.1)
  Homologues of vacuolar protein-sorting protein bro1 (LOC_OS10G35250.1) = any of BjuB03g37620S, BjuA09g07080S, BjuB06g22880S, BjuA06g32500S

Reaction 4: dihydrofolate reductase
Reaction: DHF + NADPH + H+ → NADP+ + THF
Compartment: cytosol
Enzyme or catalyst: Homologues of bifunctional dihydrofolate reductase-thymidylate synthase (LOC_OS12G26060.1), dihydrofolate reductase activity (EC 1.5.1.3)
Where:
  DHF = dihydrofolate(2-)
  THF = (6S)-5,6,7,8-tetrahydrofolate(2-)
  Homologues of bifunctional dihydrofolate reductase-thymidylate synthase (LOC_OS12G26060.1) = any of BjuB08g35230S, BjuA03g34700S
Next: step 6, step 5
Leads on, in another pathway, to: Glycine hydroxymethyltransferase; Glycine hydroxymethyltransferase II

Reaction 5: tetrahydrofolate synthase
Reaction: ATP + L-Glu + THF → ADP + Pi + THF-L-glutamate
Compartment: cytosol
Enzyme or catalyst: tetrahydrofolate synthase, tetrahydrofolylpolyglutamate synthase activity (EC 6.3.2.17)
Where:
  L-Glu = L-glutamate(1-)
  THF-L-glutamate = 5,6,7,8-tetrahydrofolyl-L-glutamic acid
  tetrahydrofolate synthase = any of Homologues of folylpolyglutamate synthetase (LOC_OS10G35940.1), BjuB04g33780S
  Homologues of folylpolyglutamate synthetase (LOC_OS10G35940.1) = any of BjuB08g58660S, BjuA10g26560S, BjuB02g45080S, BjuA03g55390S, BjuB05g38410S

Reaction 6: folylpolyglutamate synthetase
Reaction: ATP + a tetrahydrofolate polyglutamate + L-Glu → ADP + Pi + a tetrahydrofolate polyglutamate
Compartment: cytosol
Enzyme or catalyst: tetrahydrofolate synthase, tetrahydrofolylpolyglutamate synthase activity (EC 6.3.2.17)
Follows, from another pathway: Glycine hydroxymethyltransferase

Reaction 7: an N10-formyl-tetrahydrofolate+ADP+phosphate->a tetrahydrofolate polyglutamate+ATP+formate
Reaction: an N10-formyl-tetrahydrofolate + ADP + Pi → a tetrahydrofolate polyglutamate + ATP + HCOOH
Compartment: cytosol
Enzyme or catalyst: Homologues of formate--tetrahydrofolate ligase (LOC_OS09G27420.1)
Where:
  HCOOH = formate
  Homologues of formate--tetrahydrofolate ligase (LOC_OS09G27420.1) = any of BjuA06g39160S, BjuB06g31350S, BjuB04g04550S, BjuA05g17130S

Genes (20): BjuA03g34700S, BjuA03g55390S, BjuA05g17130S, BjuA05g32400S, BjuA06g32500S, BjuA06g39160S, BjuA09g07080S, BjuA10g26560S, BjuB02g45080S, BjuB03g37620S, BjuB04g04550S, BjuB04g33780S, BjuB05g38410S, BjuB05g56160S, BjuB06g22880S, BjuB06g31350S, BjuB06g47250S, BjuB07g47220S, BjuB08g35230S, BjuB08g58660S

Name of the pathway: Tetrahydrofolate biosynthesis II
Plant Reactome R-BJU-1119523; GO: tetrahydrofolate biosynthetic process (GO:0046654)

Part of: Cofactor biosyntheses